# Butanoate metabolism - Hymenobacter tibetensis
KEGG pathway htb00650
Organism: Hymenobacter tibetensis (Prokaryotes > Bacteria > Bacteroidota > Hymenobacter)
Derived from the reference map by orthology, which does not show that the pathway is active here.
Class: Metabolism > Carbohydrate metabolism

[Reactions]
- Acetyl-CoA <=> Acetoacetyl-CoA. 2 Acetyl-CoA <=> CoA + Acetoacetyl-CoA (R00238, EC 2.3.1.9). Catalysed by acetyl-CoA C-acetyltransferase: MTX78_09460.
- (S)-3-Hydroxy-3-methylglutaryl-CoA => Acetoacetate + Acetyl-CoA. (S)-3-Hydroxy-3-methylglutaryl-CoA <=> Acetyl-CoA + Acetoacetate (R01360, EC 4.1.3.4). Catalysed by hydroxymethylglutaryl-CoA lyase: MTX78_10410.
- Succinate semialdehyde => Succinate. Succinate semialdehyde + NAD+ + H2O <=> Succinate + NADH + H+ (R00713, EC 1.2.1.16). Catalysed by succinate-semialdehyde dehydrogenase / glutarate-semialdehyde dehydrogenase: MTX78_09815.
- Succinate semialdehyde => Succinate. Succinate semialdehyde + NADP+ + H2O <=> Succinate + NADPH + H+ (R00714, EC 1.2.1.16, 1.2.1.79). Catalysed by succinate-semialdehyde dehydrogenase / glutarate-semialdehyde dehydrogenase: MTX78_09815.
- Acetoacetate <=> Acetoacetyl-CoA. Succinyl-CoA + Acetoacetate <=> Succinate + Acetoacetyl-CoA (R00410, EC 2.8.3.5). Catalysed by 3-oxoacid CoA-transferase subunit A: MTX78_17050; 3-oxoacid CoA-transferase subunit B: MTX78_17060.
- Succinate <=> Fumarate. Quinone + Succinate <=> Hydroquinone + Fumarate (R02164, EC 1.3.5.1). Catalysed by succinate dehydrogenase flavoprotein subunit: MTX78_06965; succinate dehydrogenase iron-sulfur subunit: MTX78_06960; succinate dehydrogenase cytochrome b subunit: MTX78_06970.
- Pyruvate => (S)-2-Acetolactate. (S)-2-Acetolactate + CO2 <=> 2 Pyruvate (R00226, EC 2.2.1.6). Catalysed by acetolactate synthase I/II/III large subunit: ilvB (MTX78_05660); acetolactate synthase I/III small subunit: ilvN (MTX78_05665).
- Butanoyl-CoA => Crotonoyl-CoA. Butanoyl-CoA + FAD <=> FADH2 + Crotonoyl-CoA (R01175, EC 1.3.8.1). Catalysed by butyryl-CoA dehydrogenase: MTX78_20030.
- Crotonoyl-CoA <=> (S)-3-Hydroxybutanoyl-CoA. (S)-3-Hydroxybutanoyl-CoA <=> Crotonoyl-CoA + H2O (R03026, EC 4.2.1.150). Catalysed by short-chain-enoyl-CoA hydratase: MTX78_20280.
- (S)-3-Hydroxybutanoyl-CoA <=> Acetoacetyl-CoA. (S)-3-Hydroxybutanoyl-CoA + NAD+ <=> Acetoacetyl-CoA + NADH + H+ (R01975, EC 1.1.1.35). Catalysed by 3-hydroxyacyl-CoA dehydrogenase: MTX78_02515.
- (S)-3-Hydroxybutanoyl-CoA <=> Acetoacetyl-CoA. (S)-3-Hydroxybutanoyl-CoA + NADP+ <=> Acetoacetyl-CoA + NADPH + H+ (R01976, EC 1.1.1.157). Catalysed by 3-hydroxybutyryl-CoA dehydrogenase: MTX78_04750, MTX78_10725, MTX78_00120.
